Organism: Capnocytophaga leadbetteri. Proteins placed by automatic annotation (unreviewed entries).

Sub-pathway: CMP-3-deoxy-D-manno-octulosonate from 3-deoxy-D-manno-octulosonate and CTP
Step 1 of 1: 3-deoxy-manno-octulosonate cytidylyltransferase (EC 2.7.7.38). Genes: kdsB (CGC53_08605, A0A250FB81)
  3-deoxy-alpha-D-manno-oct-2-ulosonate + CTP = CMP-3-deoxy-beta-D-manno-octulosonate + diphosphate [RHEA:23448]

Pathway: CMP-3-deoxy-D-manno-octulosonate biosynthesis (nucleotide-sugar biosynthesis) in Capnocytophaga leadbetteri.
